Pseudomonas chlororaphis (jmcamza/biotech-strains-gems): PHAs Metabolism
Organism: Pseudomonas chlororaphis
24 reactions and 5 genes.
The model file names no subsystems; reactions are grouped by the subsystem or pathway that their identifiers have in BiGG, VMH, KEGG or MetaCyc, so a group may be only a fragment of its pathway.

reaction | equation | compartment | EC | gene rule | PMID
3 Hydroxyacyl ACPCoA Transacylase | (R)-3-Hydroxydecanoyl-[acyl-carrier protein] + CoA <-> Acyl carrier protein + (R)-Hydroxydecanoyl-CoA | cytosol | - | WP_009047472.1 | -
3 Hydroxyacyl ACPCoA Transacylase | (R)-3-Hydroxydodecanoyl-[acyl-carrier protein] + CoA <-> Acyl carrier protein + (R)-3-Hydroxydodecanoyl-CoA | cytosol | - | WP_009047472.1 | -
3 Hydroxyacyl ACPCoA Transacylase | (R)-3-Hydroxytetradecanoyl-[acyl-carrier protein] + CoA <-> Acyl carrier protein + (R)-3-hydroxytetradecanoyl-coa | cytosol | - | WP_009047472.1 | -
3 Hydroxyacyl ACPCoA Transacylase | (R)-3-Hydroxyhexanoyl-[acyl-carrier protein] + CoA <-> Acyl carrier protein + (R)-Hydroxyhexanoyl-CoA | cytosol | - | WP_009047472.1 | -
3 Hydroxyacyl ACPCoA Transacylase | (R)-3-Hydroxyoctanoyl-[acyl-carrier protein] + CoA <-> Acyl carrier protein + (R)-Hydroxyoctanoyl-CoA | cytosol | - | WP_009047472.1 | -
PHAPC80 | (R)-Hydroxyoctanoyl-CoA + Medium-chain length Polyhydroxyalkanoate growing. -> CoA + C8:0-Medium-chain length Polyhydroxyalkanoate. | cytosol | - | WP_009046586.1 or WP_009046588.1 | -
DPHAPC80 | CoA + C8:0-Medium-chain length Polyhydroxyalkanoate. -> (R)-Hydroxyoctanoyl-CoA + Medium-chain length Polyhydroxyalkanoate growing. | cytosol | - | WP_009046587.1 | -
3R  3 Hydroxyacyl CoANADP oxidoreductase | 3-Oxooctanoyl-CoA + H+ + NADPH <-> NADP+ + (R)-Hydroxyoctanoyl-CoA | cytosol | 1.1.1.36 | WP_009047835.1 | -
PHAPC100 | (R)-Hydroxydecanoyl-CoA + Medium-chain length Polyhydroxyalkanoate growing. -> CoA + C10:0-Medium-chain length Polyhydroxyalkanoate. | cytosol | - | WP_009046586.1 or WP_009046588.1 | -
DPHAPC100 | CoA + C10:0-Medium-chain length Polyhydroxyalkanoate. -> (R)-Hydroxydecanoyl-CoA + Medium-chain length Polyhydroxyalkanoate growing. | cytosol | - | WP_009046587.1 | -
3R  3 Hydroxyacyl CoANADP oxidoreductase | 3-Oxodecanoyl-CoA + H+ + NADPH <-> NADP+ + (R)-Hydroxydecanoyl-CoA | cytosol | 1.1.1.36 | WP_009047835.1 | -
PHAPC120 | (R)-3-Hydroxydodecanoyl-CoA + Medium-chain length Polyhydroxyalkanoate growing. -> CoA + C12:0-Medium-chain length Polyhydroxyalkanoate. | cytosol | - | WP_009046586.1 or WP_009046588.1 | -
DPHAPC120 | CoA + C12:0-Medium-chain length Polyhydroxyalkanoate. -> (R)-3-Hydroxydodecanoyl-CoA + Medium-chain length Polyhydroxyalkanoate growing. | cytosol | - | WP_009046587.1 | -
R  Hydroxyacyl CoANADP oxidoreductase | 3-Oxododecanoyl-CoA + H+ + NADPH <-> NADP+ + (R)-3-Hydroxydodecanoyl-CoA | cytosol | - | WP_009047835.1 | -
PHAPC121 | (R)-Hydroxydodecanoyl-5-en-CoA + Medium-chain length Polyhydroxyalkanoate growing. -> CoA + C12:1-Medium-chain length Polyhydroxyalkanoate. | cytosol | - | WP_009046586.1 or WP_009046588.1 | -
DPHAPC121 | CoA + C12:1-Medium-chain length Polyhydroxyalkanoate. -> (R)-Hydroxydodecanoyl-5-en-CoA + Medium-chain length Polyhydroxyalkanoate growing. | cytosol | - | WP_009046587.1 | -
PHAPC140 | (R)-3-hydroxytetradecanoyl-coa + Medium-chain length Polyhydroxyalkanoate growing. -> CoA + C14:0-Medium-chain length Polyhydroxyalkanoate. | cytosol | - | WP_009046586.1 or WP_009046588.1 | -
DPHAPC140 | CoA + C14:0-Medium-chain length Polyhydroxyalkanoate. -> (R)-3-hydroxytetradecanoyl-coa + Medium-chain length Polyhydroxyalkanoate growing. | cytosol | - | WP_009046587.1 | -
3R  3 Hydroxyacyl CoANADP oxidoreductase | 3-Oxotetradecanoyl-CoA + H+ + NADPH <-> NADP+ + (R)-3-hydroxytetradecanoyl-coa | cytosol | 1.1.1.36 | WP_009047835.1 | -
PHAPC141 | (R)-3-hydroxy-cis-myristol-7-eoyl-CoA + Medium-chain length Polyhydroxyalkanoate growing. -> CoA + C14:1-Medium-chain length Polyhydroxyalkanoate. | cytosol | - | WP_009046586.1 or WP_009046588.1 | -
DPHAPC141 | CoA + C14:1-Medium-chain length Polyhydroxyalkanoate. -> (R)-3-hydroxy-cis-myristol-7-eoyl-CoA + Medium-chain length Polyhydroxyalkanoate growing. | cytosol | - | WP_009046587.1 | -
PHAPC60 | (R)-Hydroxyhexanoyl-CoA + Medium-chain length Polyhydroxyalkanoate growing. -> CoA + C6:0-Medium-chain length Polyhydroxyalkanoate | cytosol | - | WP_009046586.1 or WP_009046588.1 | -
DPHAPC60 | CoA + C6:0-Medium-chain length Polyhydroxyalkanoate -> (R)-Hydroxyhexanoyl-CoA + Medium-chain length Polyhydroxyalkanoate growing. | cytosol | - | WP_009046587.1 | -
3R  3 Hydroxyacyl CoANADP oxidoreductase | 3-Oxohexanoyl-CoA + H+ + NADPH <-> NADP+ + (R)-Hydroxyhexanoyl-CoA | cytosol | 1.1.1.36 | WP_009047835.1 | -